Organism: Mus musculus (translated from human by orthology)

Regulation collected from pathway and interaction resources:
1. Atm (Serine-protein kinase ATM) acts on [this gene product] [SPIKE; PMID 17525332]
2. Myc (Myc proto-oncogene protein) activates [this gene product] [SPIKE; PMID 17093053]
3. Foxp3 (Forkhead box protein P3) regulates transcription of [this gene product] [HTRIdb; PMID 20554955]
4. Rbl2 (Retinoblastoma-like protein 2) represses transcription of [this gene product] [TRRUST; PMID 24316981]
5. Sp1 induces transcription of [this gene product] [ExTRI, TRRUST, DoRothEA confidence D; PMID 15362956]
6. Sp2 induces transcription of [this gene product] [JASPAR, TRRUST, DoRothEA confidence A; PMID 15362956]
7. Sp3 (Transcription factor Sp3) induces transcription of [this gene product] [ExTRI, TRRUST, DoRothEA confidence D; PMID 15362956]
8. Binding partners, no direction known: Dnmt1 [HINT, HPRD; PMID 12145218, 22094255, 27728808]; Dnmt3a [HINT, HPRD, IntAct; PMID 12145218, 32968275, 33961781]; Dnmt3l [HINT, HPRD, Lit-BM-17; PMID 12777184, 15105426, 17687327, 24952347, 32083663, 32620778, 37188336, 11934864]; Eed [HINT, HPRD, IntAct, SPIKE; PMID 16357870, 22094255, 17145710]; Ezh2 [HINT, HPRD, IntAct, SPIKE; PMID 16357870, 22094255, 24074865, 27728808, 17145710]; Hdac1 [HINT, HPRD; PMID 15120635, 16331260, 12202768]; Hdac2 [HPRD, SPIKE; PMID 15120635]; Sumo1 [HPRD, Lit-BM-17, SPIKE; PMID 11735126, 17145710]; Ube2i [HPRD, Lit-BM-17, SPIKE; PMID 11735126, 16713569]

Target: Dnmt3b
Identifier: O88509
Protein name: DNA (cytosine-5)-methyltransferase 3B